UDP-alpha-D-glucuronate biosynthesis in Prevotella brunnea

Class: Nucleotide-sugar biosynthesis. Proteins placed by automatic annotation (unreviewed entries).

Sub-pathway: UDP-alpha-D-glucuronate from UDP-alpha-D-glucose
Step 1 of 1: UDP-glucose 6-dehydrogenase (EC 1.1.1.22). Genes: ETF27_06235 (A0A5C8GJ80)
  UDP-alpha-D-glucose + 2 NAD(+) + H2O = UDP-alpha-D-glucuronate + 2 NADH + 3 H(+) [RHEA:23596]
